# Taste transduction - Cricetulus griseus (Chinese hamster)
KEGG pathway cge04742
Organism: Cricetulus griseus (Chinese hamster) (Eukaryotes > Animals > Mammals > Rodents)
Derived from the reference map by orthology, which does not show that the pathway is active here.
Class: Organismal Systems > Sensory system

Five basic tastes are recognized by humans and most other animals - bitter, sweet, sour, salty and umami. In vertebrates, taste stimuli are detected by taste receptor cells (TRCs). At least three distinct cell types are found in mammalian taste buds : type I cells, type II cells, and type III cells. Type I cells express epithelial sodium channel (ENaC) and are considered to be the major mediator of perception of low salt. In type II cells, transduction of bitter, sweet and umami is mediated by a canonical PLC-beta/IP3-signaling cascade, which culminates in the opening of the TRPM5 ion channel. This produces a depolarization that may allow CALMH1 channels to open and release ATP, which serves as a neurotransmitter to activate closely associated nerve afferents expressing P2X2, P2X3 receptors and adjacent type III cells expressing P2Y4 receptors. Type II taste cells also secrete acetylcholine (ACh) that appears to stimulate muscarinic receptors, specifically M3, on the same or neighboring Type II cells. This muscarinic feedback augments taste-evoked release of ATP. In type III cells, sour taste is initiated when protons enter through apically located proton-selective ion channels: polycystic kidney disease 2-like 1 protein (PKD2L1) and polycystic kidney disease 1-like 3 protein (PKD1L3) channels. Weak acids may also activate sour cells by penetrating the cell membrane and leading to closure of resting K+ channels and membrane depolarization. Further, voltage-gated Ca2+ channels are activated and release vesicular serotonin (5-HT), norepinephrine (NE) and gamma-aminobutyric acid (GABA). 5-HT and GABA provide negative paracrine feedback onto receptor cells by activating 5-HT1A and GABAA, GABAB receptors, respectively. 5-HT also functions as a transmitter between presynaptic cells and the sensory afferent.

[Interactions and regulation (reference wiring, genes placed by orthology)]
* Saccharin sodium anhydrous/Acesulfame potassium (NF)/Cyclamate activates the complex of Tas1r3 + Tas1r2.
* The complex of Tas1r3 + Tas1r2 activates Gnat3/Gnb3/Gng13.
* Gnat3/Gnb3/Gng13 activates Plcb1 group (Plcb1, Plcb3, Plcb2, Plcb4) and Pde1b/Pde1a/Pde1c.
* Plcb1 group activates D-myo-Inositol 1,4,5-trisphosphate.
* D-myo-Inositol 1,4,5-trisphosphate activates 100751775 [ITPR3].
* Sucrose/D-Fructose/D-Glucose activates the complex of Tas1r3 + Tas1r2.
* D-Phenylalanine/D-Alanine/D-Serine activates the complex of Tas1r3 + Tas1r2.
* Adcy4/Adcy6/113837458 [ADCY8] activates 3',5'-Cyclic AMP.
* 3',5'-Cyclic AMP activates Prkacb/Prkaca.
* Tas1r2 binds Tas1r3.
* Calcium cation activates Trpm5.
* Scn3a/Scn9a/100768810 [SCN2A] activates Calhm1.
* GMP activates Grm1/Grm4 and the complex of Tas1r1 + Tas1r3.
* The complex of Tas1r1 + Tas1r3 activates Gnat3/Gnb3/Gng13.
* IMP activates Grm1/Grm4 and the complex of Tas1r1 + Tas1r3.
* L-Glutamate activates Grm1/Grm4 and the complex of Tas1r1 + Tas1r3.
* Tas1r1 binds Tas1r3.
* Acetylcholine activates Chrm3.
* Chrm3 indirectly activates Calhm1.
* ATP activates P2rx2, P2rx3, P2ry1 and P2ry4.
* Hydrochloric acid activates the complex of Pkd2l1 + Pkd1l3.
* Citrate activates the complex of Pkd2l1 + Pkd1l3.
* (S)-Malate activates the complex of Pkd2l1 + Pkd1l3.
* Pkd1l3 binds Pkd2l1.
* 4-Aminobutanoate activates Gabbr1/Gabbr2 and Gabra4 group (Gabra4, Gabra5, Gabra6, Gabra1, Gabra2, 100754835 [GABRA]).
* Serotonin activates Htr1b group (Htr1b, Htr1a, Htr1f, Htr1d).
* Serotonin activates Htr3a/Htr3b by binding.

[Genes]
* Entpd2 (100771642): ectonucleoside triphosphate diphosphohydrolase 2 [K01509; EC 3.6.1.-]
* Chrm3 (100753955): muscarinic acetylcholine receptor M3 [K04131]
* Htr1b (100689321): 5-hydroxytryptamine receptor 1B [K04153]
* Htr1a (100753851): 5-hydroxytryptamine receptor 1A [K04153]
* Htr1f (100766950): 5-hydroxytryptamine receptor 1F [K04153]
* Htr1d (100767570): 5-hydroxytryptamine receptor 1D [K04153]
* P2ry1 (100771693): P2Y purinoceptor 1 [K04270]
* P2ry4 (100769419): P2Y purinoceptor 4 [K04271]
* Cacna1a (100758171): voltage-dependent P/Q-type calcium channel subunit alpha-1A isoform X2 [K04344]
* Prkacb (100767097): cAMP-dependent protein kinase catalytic subunit beta isoform X2 [K04345; EC 2.7.11.11]
* Prkaca (100768997): cAMP-dependent protein kinase catalytic subunit alpha isoform X2 [K04345; EC 2.7.11.11]
* Gng13 (100774382): guanine nucleotide-binding protein G(I)/G(S)/G(O) subunit gamma-13 [K04547]
* Grm1 (100751598): metabotropic glutamate receptor 1 isoform X2 [K04603]
* Grm4 (100757229): metabotropic glutamate receptor 4 isoform X1 [K04607]
* Gabbr1 (100770643): gamma-aminobutyric acid type B receptor subunit 1 isoform X2 [K04615]
* Gabbr2 (100771574): LOW QUALITY PROTEIN: gamma-aminobutyric acid type B receptor subunit 2 isoform X2 [K04615]
* Tas1r1 (100759079): taste receptor type 1 member 1 isoform X2 [K04624]
* Tas1r2 (100763814): taste receptor type 1 member 2 [K04625]
* Tas1r3 (100770003): LOW QUALITY PROTEIN: taste receptor type 1 member 3 [K04626]
* Htr3a (100763929): 5-hydroxytryptamine receptor 3A isoform X2 [K04819]
* Htr3b (100764440): 5-hydroxytryptamine receptor 3B isoform X2 [K04819]
* Scnn1a (100765305): amiloride-sensitive sodium channel subunit alpha isoform X1 [K04824]
* Scnn1b (100754564): amiloride-sensitive sodium channel subunit beta isoform X2 [K04825]
* Scnn1g (100764998): amiloride-sensitive sodium channel subunit gamma [K04827]
* Asic2 (100762972): acid-sensing ion channel 2 isoform X2 [K04828]
* 100768810: sodium channel protein type 2 subunit alpha isoform X2 [K04834]
* Scn3a (100767559): sodium channel protein type 3 subunit alpha isoform X1 [K04836]
* Scn9a (100751370): sodium channel protein type 9 subunit alpha isoform X1 [K04841]
* Cacna1c (100754788): voltage-dependent L-type calcium channel subunit alpha-1C isoform X30 [K04850]
* Kcnk5 (100760223): potassium channel subfamily K member 5 [K04916]
* Hcn4 (100758754): potassium/sodium hyperpolarization-activated cyclic nucleotide-gated channel 4 isoform X2 [K04957]
* 100751775: inositol 1,4,5-trisphosphate receptor type 3 isoform X3 [K04960]
* Trpm5 (100759067): transient receptor potential cation channel subfamily M member 5 [K04980]
* Pkd1l3 (100760282): LOW QUALITY PROTEIN: polycystic kidney disease protein 1-like 3 [K04989]
* Pkd2l1 (100753844): LOW QUALITY PROTEIN: polycystic kidney disease 2-like 1 protein [K04990]
* 100754835: gamma-aminobutyric acid receptor subunit alpha-3 isoform X2 [K05175]
* Gabra4 (100755113): gamma-aminobutyric acid receptor subunit alpha-4 isoform X4 [K05175]
* Gabra5 (100764074): gamma-aminobutyric acid receptor subunit alpha-5 [K05175]
* Gabra6 (100765459): gamma-aminobutyric acid receptor subunit alpha-6 isoform X1 [K05175]
* Gabra1 (100765947): gamma-aminobutyric acid receptor subunit alpha-1 [K05175]
* Gabra2 (100771532): gamma-aminobutyric acid receptor subunit alpha-2 isoform X2 [K05175]
* P2rx2 (100770815): P2X purinoceptor 2 isoform X2 [K05216]
* P2rx3 (100758483): P2X purinoceptor 3 isoform X1 [K05217]
* Plcb1 (100751979): 1-phosphatidylinositol 4,5-bisphosphate phosphodiesterase beta-1 isoform X2 [K05858; EC 3.1.4.11]
* Plcb3 (100760134): 1-phosphatidylinositol 4,5-bisphosphate phosphodiesterase beta-3 isoform X2 [K05858; EC 3.1.4.11]
* Plcb2 (100760731): 1-phosphatidylinositol 4,5-bisphosphate phosphodiesterase beta-2 [K05858; EC 3.1.4.11]
* Plcb4 (100770957): 1-phosphatidylinositol 4,5-bisphosphate phosphodiesterase beta-4 isoform X1 [K05858; EC 3.1.4.11]
* Gnb3 (100756790): guanine nucleotide-binding protein G(I)/G(S)/G(T) subunit beta-3 isoform X1 [K07825]
* Adcy4 (100768998): adenylate cyclase type 4 [K08044; EC 4.6.1.1]
* Adcy6 (100768368): adenylate cyclase type 6 isoform X1 [K08046; EC 4.6.1.1]
* 113837458: adenylate cyclase type 8 isoform X1 [K08048; EC 4.6.1.1]
* Tas2r16 (100751741): taste receptor type 2 member 16 [K08474]
* 100752320: taste receptor type 2 member 143 [K08474]
* Tas2r41 (100752619): taste receptor type 2 member 41 [K08474]
* 100754012: taste receptor type 2 member 102-like [K08474]
* 100754594: taste receptor type 2 member 136-like [K08474]
* 100754882: taste receptor type 2 member 109-like isoform X2 [K08474]
* Tas2r1 (100756822): taste receptor type 2 member 1 [K08474]
* Tas2r60 (100759618): taste receptor type 2 member 60 [K08474]
* 100762892: taste receptor type 2 member 134-like [K08474]
* 100765386: taste receptor type 2 member 9 [K08474]
* 100768708: taste receptor type 2 member 125-like [K08474]
* Tas2r38 (100768730): taste receptor type 2 member 38 [K08474]
* 100769568: taste receptor type 2 member 116-like [K08474]
* 100769855: taste receptor type 2 member 123-like [K08474]
* 100770146: taste receptor type 2 member 124-like [K08474]
* 100770432: taste receptor type 2 member 123-like [K08474]
* 100770712: taste receptor type 2 member 140-like [K08474]
* 100770999: taste receptor type 2 member 140-like [K08474]
* 100771227: taste receptor type 2 member 114-like [K08474]
* 100771519: taste receptor type 2 member 104-like [K08474]
* 100771810: taste receptor type 2 member 107-like [K08474]
* 100772091: taste receptor type 2 member 7 [K08474]
* Tas2r4 (100772351): taste receptor type 2 member 4 [K08474]
* 100773537: LOW QUALITY PROTEIN: taste receptor type 2 member 104-like [K08474]
* 100773598: taste receptor type 2 member 120-like [K08474]
* 100773884: taste receptor type 2 member 103-like [K08474]
* 100774123: taste receptor type 2 member 105-like [K08474]
* 100774590: LOW QUALITY PROTEIN: taste receptor type 2 member 39 [K08474]
* Tas2r40 (100774885): taste receptor type 2 member 40 [K08474]
* 103160616: taste receptor type 2 member 14-like [K08474]
* 103162199: taste receptor type 2 member 114-like [K08474]
* Tas2r3 (103163664): taste receptor type 2 member 3 [K08474]
* 107978448: taste receptor type 2 member 13-like [K08474]
* 107978692: taste receptor type 2 member 113-like [K08474]
* Tas2r42 (107980108): LOW QUALITY PROTEIN: taste receptor type 2 member 42 [K08474]
* 113837128: LOW QUALITY PROTEIN: taste receptor type 2 member 129-like [K08474]
* Pde1b (100689193): calcium/calmodulin-dependent 3',5'-cyclic nucleotide phosphodiesterase 1B [K13755; EC 3.1.4.17]
* Pde1a (100762910): calcium/calmodulin-dependent 3',5'-cyclic nucleotide phosphodiesterase 1A [K13755; EC 3.1.4.17]
* Pde1c (100774969): calcium/calmodulin-dependent 3',5'-cyclic nucleotide phosphodiesterase 1C isoform X5 [K13755; EC 3.1.4.17]
* Gnat3 (100764767): guanine nucleotide-binding protein G(t) subunit alpha-3 isoform X2 [K19729]
* Calhm1 (100753669): calcium homeostasis modulator protein 1 [K19738]
